Organism: Eucalyptus grandis
Source: MapMan bin assignment (PLAZA 5.0)

Genes assigned to this bin (2):
- LOC104440625 (peroxisomal 2,4-dienoyl-CoA reductase)
- LOC104451030 (peroxisomal 2,4-dienoyl-CoA reductase)

MapMan bin: Lipid metabolism > lipid degradation > fatty acid degradation > auxiliary degradation activities > dienoyl-CoA reductase
Identifier: 5.7.3.5.3
Parent bin: Lipid metabolism > lipid degradation > fatty acid degradation > auxiliary degradation activities
